Guanine degradation in Acanthaster planci

Class: Purine metabolism. Proteins placed by automatic annotation (unreviewed entries).

Sub-pathway: xanthine from guanine
Step 1 of 1: guanine deaminase (EC 3.5.4.3). Genes: LOC110987589 (A0A8B7ZKH8)
  guanine + H2O + H(+) = xanthine + NH4(+) [RHEA:14665]
